A KEGG organism pathway
Organism: Pseudarthrobacter quantipunctorum (Prokaryotes > Bacteria > Actinomycetota > Pseudarthrobacter)
Derived from the reference map by orthology, which does not show that the pathway is active here.
Only part of this genome's gene assignments is listed here.

[Reaction sequence 1 (genes listed for only part of it)]
(1) CO2 + D-Ribulose 1,5-bisphosphate => 3-Phospho-D-glycerate. Reaction R00024.
(2) 3-Phospho-D-glycerate => 3-Phospho-D-glyceroyl phosphate. Reaction R01512.
(3) 3-Phospho-D-glyceroyl phosphate => D-Glyceraldehyde 3-phosphate. D-Glyceraldehyde 3-phosphate + Orthophosphate + NAD+ <=> 3-Phospho-D-glyceroyl phosphate + NADH + H+ (R01061, EC 1.2.1.12). Catalysed by glyceraldehyde 3-phosphate dehydrogenase (phosphorylating): WHH00_07525.
(4) D-Glyceraldehyde 3-phosphate <=> Glycerone phosphate (R01015, EC 5.3.1.1). Catalysed by triosephosphate isomerase (TIM): tpiA (WHH00_09630).
(5) D-Glyceraldehyde 3-phosphate + Glycerone phosphate => D-Fructose 1,6-bisphosphate. D-Fructose 1,6-bisphosphate <=> Glycerone phosphate + D-Glyceraldehyde 3-phosphate (R01068, EC 4.1.2.13). Catalysed by fructose-bisphosphate aldolase, class II: fbaA (WHH00_15925).
(6) D-Fructose 1,6-bisphosphate => D-Fructose 6-phosphate. D-Fructose 1,6-bisphosphate + H2O <=> D-Fructose 6-phosphate + Orthophosphate (R00762, EC 3.1.3.11). Catalysed by fructose-1,6-bisphosphatase II: glpX (WHH00_12875).
(7) D-Fructose 6-phosphate + D-Glyceraldehyde 3-phosphate => D-Erythrose 4-phosphate + D-Xylulose 5-phosphate. Reaction R01067.
(8) D-Erythrose 4-phosphate + Glycerone phosphate => Sedoheptulose 1,7-bisphosphate. Sedoheptulose 1,7-bisphosphate <=> Glycerone phosphate + D-Erythrose 4-phosphate (R01829, EC 4.1.2.13). Catalysed by fructose-bisphosphate aldolase, class II: fbaA.
(9) From the product of step 7: D-Erythrose 4-phosphate + D-Fructose 6-phosphate => Sedoheptulose 7-phosphate + D-Glyceraldehyde 3-phosphate. Sedoheptulose 7-phosphate + D-Glyceraldehyde 3-phosphate <=> D-Erythrose 4-phosphate + D-Fructose 6-phosphate (R08575, EC 2.2.1.2). Catalysed by transaldolase: tal (WHH00_09595).
(10) From the product of step 8: Sedoheptulose 1,7-bisphosphate => Sedoheptulose 7-phosphate. Reaction R01845.
(11) Sedoheptulose 7-phosphate + D-Glyceraldehyde 3-phosphate => D-Ribose 5-phosphate + D-Xylulose 5-phosphate. Reaction R01641.
(12) D-Ribose 5-phosphate <=> D-Ribulose 5-phosphate (R01056, EC 5.3.1.6). Catalysed by ribose 5-phosphate isomerase B: WHH00_17970.
(13) From the product of step 11: D-Xylulose 5-phosphate => D-Ribulose 5-phosphate. D-Ribulose 5-phosphate <=> D-Xylulose 5-phosphate (R01529, EC 5.1.3.1). Catalysed by ribulose-phosphate 3-epimerase: rpe (WHH00_10585).
(14) D-Ribulose 5-phosphate => D-Ribulose 1,5-bisphosphate. Reaction R01523.

[Further reactions]
Phosphoenolpyruvate => Oxaloacetate. Orthophosphate + Oxaloacetate <=> H2O + Phosphoenolpyruvate + CO2 (R00345, EC 4.1.1.31). Catalysed by phosphoenolpyruvate carboxylase: ppc (WHH00_15520).

The pathway described above: Carbon fixation in photosynthetic organisms - Pseudarthrobacter quantipunctorum
KEGG pathway pqa00710
Class: Metabolism > Energy metabolism
